EMBL GEMs Mycobacterium tusciae DSM 44153: genome-scale metabolic model of Mycobacterium tusciae DSM 44153
Built automatically with CarveMe from the RefSeq genome (Machado et al. 2018, PMID 30192979).

The model has 1533 reactions, 1094 metabolites and 993 genes. Metabolites by compartment: cytosol 814, periplasm 140, extracellular space 140.
The model file names no subsystems; reactions are grouped by the subsystem or pathway that their identifiers have in BiGG, VMH, KEGG or MetaCyc, so a group may be only a fragment of its pathway.

Subsystems (reactions, genes):
- Exchange and demand reactions: 142, 0
- Cofactor and Prosthetic Group Biosynthesis: 126, 114
- Transport, Inner Membrane: 105, 55
- Cell Envelope Biosynthesis: 100, 50
- Nucleotide Salvage Pathway: 86, 66
- Alternate Carbon Metabolism: 82, 98
- Transport: 77, 73
- Glycerophospholipid metabolism: 76, 22
- Membrane Lipid Metabolism: 50, 36
- Transport, Outer Membrane Porin: 41, 1
- Transport, extracellular: 36, 27
- Inorganic Ion Transport and Metabolism: 35, 29
- Oxidative Phosphorylation: 30, 59
- Arginine and proline metabolism: 28, 32
- Glycolysis / Gluconeogenesis: 23, 34
- Purine and Pyrimidine Biosynthesis: 21, 24
- Methionine Metabolism: 20, 15
- Reactions with no subsystem: 20, 12
- Membrane Metabolism: 19, 9
- Tyrosine, Tryptophan, and Phenylalanine Metabolism: 19, 21
- Valine, leucine, and isoleucine metabolism: 17, 17
- Threonine and Lysine Metabolism: 14, 22
- Folate Metabolism: 13, 13
- Pyruvate metabolism: 12, 16
- Citric Acid Cycle: 12, 18
- Carbohydrates and related molecules: 12, 5
- Histidine metabolism: 11, 13
- Nitrogen metabolism: 11, 12
- Fatty Acid Metabolism: 10, 8
- Pentose phosphate pathway: 10, 12
- Aromatic Compounds Degradation, B Ketoadipate pathway: 9, 13
- Cysteine Metabolism: 9, 16
- Redox Metabolism: 9, 11
- Glycine and Serine Metabolism: 9, 12
- Murein Biosynthesis: 9, 4
- Phosphate and sulfur: 8, 2
- Anaplerotic Reactions: 8, 8
- Murein Recycling: 7, 7
- Alanine and Aspartate Metabolism: 7, 11
- Transport, Outer Membrane: 6, 1
- Vitamins and Cofactor Biosynthesis: 6, 4
- Sulfur metabolism: 6, 4
- Lysine metabolism: 6, 4
- Fatty acid activation: 6, 8
- Energy Metabolism: 6, 6
- Amino acids and related molecules: 6, 3
- 4 hydroxyphenylacetate catabolism: 5, 4
- Aromatic Compounds Degradation, Toluene Pathway: 5, 4
- Lipids: 5, 5
- Valine, leucine and isoleucine degradation: 5, 4
- Central Metabolism: 5, 8
- TCA cycle: 4, 5
- Methylglyoxal Metabolism: 4, 6
- Putative Transporters: 4, 0
- Polyprenyl Metabolism: 4, 1
- Pyrimidine metabolism: 4, 2
- Glutamate metabolism: 4, 10
- Lipopolysaccharide Biosynthesis / Recycling: 4, 0
- Tyrosine metabolism: 3, 3
- Fatty Acid Degradation: 3, 9
- Propanoate metabolism: 3, 12
- Glycerolipid metabolism: 3, 5
- Other Amino Acid Metabolism: 3, 2
- Membrane bioenergetics: 3, 1
- Glyoxylate and dicarboxylate metabolism: 3, 5
- Glyoxylate Metabolism: 3, 3
- Glycine, serine, alanine, and threonine metabolism: 3, 3
- Aromatic Acid Breakdown: 2, 2
- Nucleotide Metabolism: 2, 2
- Purine synthesis: 2, 1
- Amino Acid Metabolism: 2, 4
- Glycine, serine and threonine metabolism: 2, 2
- Alternate Carbon and Nitrogen source, Amines and Polyamines Metabolism: 2, 2
- Butanoate metabolism: 2, 3
- Glycerolipid Synthesis: 2, 1
- Purine metabolism: 2, 1
- Secondary transporters: 2, 0
- Riboflavin metabolism: 2, 3
- Galactose metabolism: 2, 0
- Channel-type facilitator: 2, 6
- Starch and sucrose metabolism: 2, 3
- Fructose and mannose metabolism: 2, 2
- Sugar Metabolism: 2, 2
- NAD Metabolism: 2, 1
- Biomass and maintenance functions: 2, 3
- Gluconeogenesis: 2, 3
- Respiration: 2, 2
- Cofactor Metabolism: 2, 2
- Aromatic Compound degradation: 2, 1
- Benzoate degradation: 1, 2
- Urea cycle and metabolism of amino groups: 1, 1
- Aminosugars metabolism: 1, 1
- Vitamins & Cofactor Biosynthesis: 1, 1
- Transport of unknown mechanism: 1, 0
- Thiamine metabolism: 1, 1
- IMP Biosynthesis: 1, 3
- Ubiquinone Biosynthesis: 1, 1
- Starch metabolism: 1, 1
- Folate biosynthesis: 1, 0
- UTP/CTP de novo Synthesis: 1, 1
- Methane metabolism: 1, 2
- Wood Ljungadhl Pathway: 1, 2
- Respiratory chain: 1, 2
- One carbon pool by folate: 1, 1
- Glycogen Metabolism: 1, 1
- Glutathione metabolism: 1, 1
- Terpenoid backbone biosynthesis: 1, 1
- Inositol phosphate metabolism: 1, 1
- 1 2 Propanediol Catabolism: 1, 1
- Inositol Metabolism: 1, 2
- Nicotinate and nicotinamide metabolism: 1, 1
- Other: 1, 0
- Photorespiration/Glyoxylate Degredation: 1, 1
- CoA Biosynthesis: 1, 1
- Vitamin B6 metabolism: 1, 1
- Pyridoxine Metabolism: 1, 1
- Nucleotides: 1, 2
- Oxidoreduction of electron transfer metabolites: 1, 1
- SUC transport: 1, 0
- Cofactor and Prosthetic Group Metabolism: 1, 5
- Tryptophan metabolism: 1, 3
- UREA CYCLE: 1, 3
- Nucleotides and nucleic acids: 1, 1

Biomass reaction Biomass reaction: 0.000215957 10-Formyltetrahydrofolate + 0.497466 L-Alanine + 0.000215957 S-Adenosyl-L-methionine + 0.286451 L-Arginine + 0.233442 L-Asparagine + 0.233442 L-Aspartate + 52.4155 ATP + 0.00504062 Calcium + 0.00504062 Chloride + 0.000557809 Coenzyme A + 9.68419e-05 Co2+ + 0.129292 CTP + 0.000686609 Cu2+ + 0.0886878 L-Cysteine + 0.0253397 DATP + 0.0261638 DCTP + 0.0261638 DGTP + 0.0253397 DTTP + 0.000215957 Flavin adenine dinucleotide oxidized + 0.00650293 Fe2+ + 0.00756142 Fe3+ + 0.254849 L-Glutamine + 0.254849 L-Glutamate + 0.59329 Glycine + 0.208303 GTP + 47.0666 H2O + 0.0917461 L-Histidine + 0.281354 L-Isoleucine + 0.189029 Potassium + 0.436303 L-Leucine + 0.332324 L-Lysine + 0.148832 L-Methionine + 0.00840103 Magnesium + 0.000215957 5,10-Methylenetetrahydrofolate + 0.000669178 Mn2+ + 9.68419e-05 Menaquinol 8 + 0.00177318 Nicotinamide adenine dinucleotide + 0.000432883 Nicotinamide adenine dinucleotide phosphate + 0.179414 L-Phenylalanine + 0.214074 L-Proline + 0.000215957 Pyridoxal 5'-phosphate + 0.000215957 Riboflavin + 0.208977 L-Serine + 0.004201 Sulfate + 0.000215957 5,6,7,8-Tetrahydrofolate + 0.000215957 Thiamine diphosphate + 0.245675 L-Threonine + 0.0550478 L-Tryptophan + 0.133541 L-Tyrosine + 0.0968419 Undecaprenyl-diphospho-N-acetylmuramoyl-(N-acetylglucosamine)-L-ala-D-glu-meso-2,6-diaminopimeloyl-D-ala-D-ala + 0.139553 UTP + 0.409798 L-Valine + 0.000330231 Zinc => 52.2462 ADP + 52.2462 H+ + 52.242 Phosphate + 0.749462 Diphosphate